A KEGG organism pathway
Organism: Nitrosococcus watsonii (Prokaryotes > Bacteria > other Gammaproteobacteria > Nitrosococcus)
Genes are placed on KEGG's reference pathway by orthology. The organism may not use every step.

Reaction sequence 1 (genes listed for only part of it):
Step 1: CO2 + D-Ribulose 1,5-bisphosphate => 3-Phospho-D-glycerate. D-Ribulose 1,5-bisphosphate + CO2 + H2O <=> 2 3-Phospho-D-glycerate (R00024, EC 4.1.1.39). Catalysed by ribulose-bisphosphate carboxylase large chain: Nwat_2772; ribulose-bisphosphate carboxylase small chain: Nwat_2773.
Step 2: 3-Phospho-D-glycerate => 3-Phospho-D-glyceroyl phosphate. ATP + 3-Phospho-D-glycerate <=> ADP + 3-Phospho-D-glyceroyl phosphate (R01512, EC 2.7.2.3). Catalysed by phosphoglycerate kinase: Nwat_0282.
Step 3: 3-Phospho-D-glyceroyl phosphate => D-Glyceraldehyde 3-phosphate. D-Glyceraldehyde 3-phosphate + Orthophosphate + NAD+ <=> 3-Phospho-D-glyceroyl phosphate + NADH + H+ (R01061, EC 1.2.1.12). Catalysed by glyceraldehyde 3-phosphate dehydrogenase (phosphorylating): Nwat_0281.
Step 4: D-Glyceraldehyde 3-phosphate <=> Glycerone phosphate (R01015, EC 5.3.1.1). Catalysed by triosephosphate isomerase (TIM): Nwat_0554.
Step 5: D-Glyceraldehyde 3-phosphate + Glycerone phosphate => D-Fructose 1,6-bisphosphate. D-Fructose 1,6-bisphosphate <=> Glycerone phosphate + D-Glyceraldehyde 3-phosphate (R01068, EC 4.1.2.13). Catalysed by fructose-bisphosphate aldolase, class I: Nwat_0418; fructose-bisphosphate aldolase, class II: Nwat_0284.
Step 6: D-Fructose 1,6-bisphosphate => D-Fructose 6-phosphate. D-Fructose 1,6-bisphosphate + H2O <=> D-Fructose 6-phosphate + Orthophosphate (R00762, EC 3.1.3.11). Catalysed by fructose-1,6-bisphosphatase I: Nwat_0019.
Step 7: D-Fructose 6-phosphate + D-Glyceraldehyde 3-phosphate <=> D-Erythrose 4-phosphate + D-Xylulose 5-phosphate (R01067, EC 2.2.1.1). Catalysed by transketolase: Nwat_0280, Nwat_0369.
Step 8: D-Erythrose 4-phosphate + Glycerone phosphate => Sedoheptulose 1,7-bisphosphate. Sedoheptulose 1,7-bisphosphate <=> Glycerone phosphate + D-Erythrose 4-phosphate (R01829, EC 4.1.2.13). Catalysed by fructose-bisphosphate aldolase, class I: Nwat_0418; fructose-bisphosphate aldolase, class II: Nwat_0284.
Step 9: From the product of step 7: D-Erythrose 4-phosphate + D-Fructose 6-phosphate => Sedoheptulose 7-phosphate + D-Glyceraldehyde 3-phosphate. Sedoheptulose 7-phosphate + D-Glyceraldehyde 3-phosphate <=> D-Erythrose 4-phosphate + D-Fructose 6-phosphate (R08575, EC 2.2.1.2). Catalysed by transaldolase: Nwat_1043.
Step 10: From the product of step 8: Sedoheptulose 1,7-bisphosphate => Sedoheptulose 7-phosphate. Reaction R01845. No gene is listed for this step.
Step 11: Sedoheptulose 7-phosphate + D-Glyceraldehyde 3-phosphate <=> D-Ribose 5-phosphate + D-Xylulose 5-phosphate (R01641, EC 2.2.1.1). Catalysed by transketolase: Nwat_0280, Nwat_0369.
Step 12: D-Ribose 5-phosphate <=> D-Ribulose 5-phosphate (R01056, EC 5.3.1.6). Catalysed by ribose 5-phosphate isomerase A: Nwat_0449.
Step 13: From the product of step 11: D-Xylulose 5-phosphate => D-Ribulose 5-phosphate. D-Ribulose 5-phosphate <=> D-Xylulose 5-phosphate (R01529, EC 5.1.3.1). Catalysed by ribulose-phosphate 3-epimerase: Nwat_0642.
Step 14: D-Ribulose 5-phosphate => D-Ribulose 1,5-bisphosphate. ATP + D-Ribulose 5-phosphate <=> ADP + D-Ribulose 1,5-bisphosphate (R01523, EC 2.7.1.19). Catalysed by phosphoribulokinase: Nwat_0262.

Reaction sequence 2:
Step 1: Phosphoenolpyruvate + CO2 => Oxaloacetate. Orthophosphate + Oxaloacetate <=> H2O + Phosphoenolpyruvate + CO2 (R00345, EC 4.1.1.31). Catalysed by phosphoenolpyruvate carboxylase: Nwat_2339.
Step 2: Oxaloacetate => (S)-Malate. (S)-Malate + NAD+ <=> Oxaloacetate + NADH + H+ (R00342, EC 1.1.1.37). Catalysed by malate dehydrogenase: Nwat_0286.

Further reactions:
(S)-Malate <=> Pyruvate + CO2. (S)-Malate + NADP+ <=> Pyruvate + CO2 + NADPH + H+ (R00216, EC 1.1.1.40). Catalysed by malate dehydrogenase (oxaloacetate-decarboxylating)(NADP+): Nwat_0342, Nwat_1551.

The pathway described above: Carbon fixation in photosynthetic organisms - Nitrosococcus watsonii
KEGG pathway nwa00710
Class: Metabolism > Energy metabolism

Modules complete in this genome:
CAM (Crassulacean acid metabolism), dark (M00168)
Reductive pentose phosphate cycle (Calvin cycle) (M00165)
